A KEGG organism pathway
Organism: Niallia tiangongensis (Prokaryotes > Bacteria > Bacilli > Niallia)
Genes are placed on KEGG's reference pathway by orthology. The organism may not use every step.

Reaction sequence 1 (genes listed for only part of it):
1) Pyruvate => (R)-2-Methylmalate. Reaction R07399. No gene is listed for this step.
2) (R)-2-Methylmalate <=> 2-Methylmaleate. (R)-2-Methylmalate <=> 2-Methylmaleate + H2O (R03896, EC 4.2.1.35). Catalysed by 3-isopropylmalate/(R)-2-methylmalate dehydratase large subunit: leuC (AB3U99_16765); 3-isopropylmalate/(R)-2-methylmalate dehydratase small subunit: leuD (AB3U99_16760).
3) 2-Methylmaleate <=> D-erythro-3-Methylmalate. 2-Methylmaleate + H2O <=> D-erythro-3-Methylmalate (R03898, EC 4.2.1.35). Catalysed by 3-isopropylmalate/(R)-2-methylmalate dehydratase large subunit: leuC; 3-isopropylmalate/(R)-2-methylmalate dehydratase small subunit: leuD.
4) D-erythro-3-Methylmalate <=> 2-Oxobutanoate. 2-Oxobutanoate + CO2 + NADH + H+ <=> D-erythro-3-Methylmalate + NAD+ (R00994, EC 1.1.1.85). Catalysed by 3-isopropylmalate dehydrogenase: leuB (AB3U99_16770).

Further reactions:
Pyruvate => (S)-2-Acetolactate. (S)-2-Acetolactate + CO2 <=> 2 Pyruvate (R00226, EC 2.2.1.6). Catalysed by acetolactate synthase I/II/III large subunit: ilvB (AB3U99_16790); acetolactate synthase I/III small subunit: ilvN (AB3U99_16785).
Itaconate <=> Itaconyl-CoA. ATP + Itaconate + CoA <=> ADP + Orthophosphate + Itaconyl-CoA (R02404, EC 6.2.1.5). Catalysed by succinyl-CoA synthetase alpha subunit: sucD (AB3U99_09820); succinyl-CoA synthetase beta subunit: sucC (AB3U99_09815).

The pathway described above: C5-Branched dibasic acid metabolism - Niallia tiangongensis
KEGG pathway ntgc00660
Class: Metabolism > Carbohydrate metabolism
